Organism: Gossypium hirsutum
Source: MapMan bin assignment (PLAZA 5.0)

Genes assigned to this bin (2):
- Gohir.D13G229600
- Gohir.A13G224600

MapMan bin: DNA damage response > nucleotide excision repair (NER) > global genome nucleotide excision repair (GG-NER) > UV-damaged DNA-binding protein (UV-DDB) heterodimer > component DDB2
Identifier: 14.6.1.3.2
Parent bin: DNA damage response > nucleotide excision repair (NER) > global genome nucleotide excision repair (GG-NER) > UV-damaged DNA-binding protein (UV-DDB) heterodimer
